L-serine biosynthesis in Flavobacterium xanthum

Class: Amino-acid biosynthesis. Proteins placed by automatic annotation (unreviewed entries).

Sub-pathway: L-serine from 3-phospho-D-glycerate
Step 2 of 3: phosphoserine transaminase (EC 2.6.1.52). Genes: serC (SAMN05443669_100476, A0A1M6Z1G6)
  O-phospho-L-serine + 2-oxoglutarate = 3-phosphooxypyruvate + L-glutamate [RHEA:14329]
  4-(phosphooxy)-L-threonine + 2-oxoglutarate = (R)-3-hydroxy-2-oxo-4-phosphooxybutanoate + L-glutamate [RHEA:16573]
Step 3 of 3: phosphoserine phosphatase (EC 3.1.3.3). Genes: SAMN05443669_10058 (A0A1M6ZDY1)
  O-phospho-D-serine + H2O = D-serine + phosphate [RHEA:24873]
  O-phospho-L-serine + H2O = L-serine + phosphate [RHEA:21208]
